Nucleotide Metabolism in Streptomyces ossamyceticus NRRL B 3822
Subsystem of EMBL GEMs Streptomyces ossamyceticus NRRL B 3822, a genome-scale metabolic model of Streptomyces ossamyceticus NRRL B 3822. It holds 3 reactions and 4 genes.
The model file names no subsystems; reactions are grouped by the subsystem or pathway that their identifiers have in BiGG, VMH, KEGG or MetaCyc, so a group may be only a fragment of its pathway.

1. Adenylate kinase (Inorganic triphosphate) (ADK2), EC 2.7.4.3
   AMP + Inorganic triphosphate <=> ADP + Diphosphate  (cytosol)
   Genes: WP_055517265.1

2. CTP synthase  NH3 (CTPS1), EC 6.3.4.2
   ATP + Ammonium + UTP => ADP + CTP + 2 H+ + Phosphate  (cytosol)
   Genes: WP_055514389.1 or WP_055520942.1

3. 5-Methylcytosine aminohydrolase (MCSNAH), EC 3.5.4.1
   H+ + H2O + 5-Methylcytosine <=> Ammonium + Thymine  (cytosol)
   Genes: WP_079058781.1